# Non-homologous end-joining - Pseudonocardia autotrophica
KEGG pathway paut03450
Organism: Pseudonocardia autotrophica (Prokaryotes > Bacteria > Actinomycetota > Pseudonocardia)
Derived from the reference map by orthology, which does not show that the pathway is active here.
Class: Genetic Information Processing > Replication and repair

Genes
  Pdca_03570: hypothetical protein [K10979]
  Pdca_03580: hypothetical protein [K01971; EC 6.5.1.1]
  Pdca_34170: hypothetical protein [K01971; EC 6.5.1.1]
  Pdca_35080: hypothetical protein [K01971; EC 6.5.1.1]
  lig_3 (Pdca_41680): ATP-dependent DNA ligase [K01971; EC 6.5.1.1]
